Organism: Ciconia maguari. Proteins placed by automatic annotation (unreviewed entries).

Sub-pathway: 5-amino-1-(5-phospho-D-ribosyl)imidazole from N(2)-formyl-N(1)-(5-phospho-D-ribosyl)glycinamide
Step 2 of 2: phosphoribosylformylglycinamidine cyclo-ligase (EC 6.3.3.1); phosphoribosylamine--glycine ligase (EC 6.3.4.13); phosphoribosylglycinamide formyltransferase 1 (EC 2.1.2.2). Genes: Gart (CICMAG_R06373, A0A7L0BA08)
  2-formamido-N(1)-(5-O-phospho-beta-D-ribosyl)acetamidine + ATP = 5-amino-1-(5-phospho-beta-D-ribosyl)imidazole + ADP + phosphate + H(+) [RHEA:23032]
  5-phospho-beta-D-ribosylamine + glycine + ATP = N(1)-(5-phospho-beta-D-ribosyl)glycinamide + ADP + phosphate + H(+) [RHEA:17453]
  N(1)-(5-phospho-beta-D-ribosyl)glycinamide + (6R)-10-formyltetrahydrofolate = N(2)-formyl-N(1)-(5-phospho-beta-D-ribosyl)glycinamide + (6S)-5,6,7,8-tetrahydrofolate + H(+) [RHEA:15053]

Sub-pathway: 5-amino-1-(5-phospho-D-ribosyl)imidazole-4-carboxamide from 5-amino-1-(5-phospho-D-ribosyl)imidazole-4-carboxylate
Step 2 of 2: adenylosuccinate lyase (EC 4.3.2.2). Genes: Adsl (CICMAG_R02080, A0A7L0B901)
  (2S)-2-[5-amino-1-(5-phospho-beta-D-ribosyl)imidazole-4-carboxamido]succinate = 5-amino-1-(5-phospho-beta-D-ribosyl)imidazole-4-carboxamide + fumarate [RHEA:23920]
  N(6)-(1,2-dicarboxyethyl)-AMP = fumarate + AMP [RHEA:16853]

Sub-pathway: IMP from 5-formamido-1-(5-phospho-D-ribosyl)imidazole-4-carboxamide
Step 1 of 1: IMP cyclohydrolase (EC 3.5.4.10); phosphoribosylaminoimidazolecarboxamide formyltransferase (EC 2.1.2.3). Genes: Atic (CICMAG_R10495, A0A7L0ASV0)
  IMP + H2O = 5-formamido-1-(5-phospho-D-ribosyl)imidazole-4-carboxamide [RHEA:18445]
  (6R)-10-formyltetrahydrofolate + 5-amino-1-(5-phospho-beta-D-ribosyl)imidazole-4-carboxamide = 5-formamido-1-(5-phospho-D-ribosyl)imidazole-4-carboxamide + (6S)-5,6,7,8-tetrahydrofolate [RHEA:22192]
  10-formyldihydrofolate + 5-amino-1-(5-phospho-beta-D-ribosyl)imidazole-4-carboxamide = 5-formamido-1-(5-phospho-D-ribosyl)imidazole-4-carboxamide + 7,8-dihydrofolate [RHEA:59144]

Not placed at a step:
Other members. Genes: Airc (CICMAG_R13537, A0A7L0AEZ5)

Pathway: IMP biosynthesis via de novo pathway (purine metabolism) in Ciconia maguari.
